# beta-Alanine metabolism - Helicoverpa zea (corn earworm)
KEGG pathway hze00410
Organism: Helicoverpa zea (corn earworm) (Eukaryotes > Animals > Insects > Lepidoptera)
Genes are placed on KEGG's reference pathway by orthology. The organism may not use every step.
Class: Metabolism > Metabolism of other amino acids

Malonate semialdehyde pathway, propanoyl-CoA => acetyl-CoA (module M00013, complete in this genome):
Step 1: Propanoyl-CoA <=> Propenoyl-CoA. Electron-transferring flavoprotein + Propanoyl-CoA <=> Reduced electron-transferring flavoprotein + Propenoyl-CoA (R04432, EC 1.3.8.1). Catalysed by butyryl-CoA dehydrogenase: Arc42 (124639829). Alternatively: Propanoyl-CoA + Oxygen <=> Propenoyl-CoA + Hydrogen peroxide (R12356, EC 1.3.3.6). Catalysed by acyl-CoA oxidase: 124629499, 124629560, 124629673, 124630409, 124630890, Acox3 (124631012), 124631427.
Step 2: Propenoyl-CoA <=> 3-Hydroxypropionyl-CoA. 3-Hydroxypropionyl-CoA <=> Propenoyl-CoA + H2O (R03045, EC 4.2.1.17). Catalysed by enoyl-CoA hydratase: Echs1 (124632893); enoyl-CoA hydratase / long-chain 3-hydroxyacyl-CoA dehydrogenase: Mtpalpha (124645632).
Step 3: 3-Hydroxypropionyl-CoA <=> 3-Hydroxypropanoate. 3-Hydroxypropanoate + CoA <=> 3-Hydroxypropionyl-CoA + H2O (R03158, EC 3.1.2.4). Catalysed by 3-hydroxyisobutyryl-CoA hydrolase: Hibch (124632078).
Step 4: 3-Hydroxypropanoate <=> 3-Oxopropanoate. 3-Hydroxypropanoate + NAD+ <=> 3-Oxopropanoate + NADH + H+ (R01608, EC 1.1.1.59). Catalysed by 3-hydroxyisobutyrate/3-hydroxypropionate dehydrogenase: hibadh (124633361).
Step 5: 3-Oxopropanoate => Acetyl-CoA. 3-Oxopropanoate + CoA + NAD+ <=> Acetyl-CoA + CO2 + NADH + H+ (R00705, EC 1.2.1.18, 1.2.1.27). Catalysed by malonate-semialdehyde dehydrogenase (acetylating) / methylmalonate-semialdehyde dehydrogenase: 124636202. Alternatively: 3-Oxopropanoate + CoA + NADP+ <=> Acetyl-CoA + CO2 + NADPH + H+ (R00706, EC 1.2.1.18). Catalysed by malonate-semialdehyde dehydrogenase (acetylating) / methylmalonate-semialdehyde dehydrogenase: 124636202.

Pyrimidine degradation, uracil => beta-alanine, thymine => 3-aminoisobutanoate (module M00046, complete in this genome):
Step 1: Uracil <=> 5,6-Dihydrouracil. 5,6-Dihydrouracil + NADP+ <=> Uracil + NADPH + H+ (R00978, EC 1.3.1.2). Catalysed by dihydropyrimidine dehydrogenase (NADP+): su(r) (124633524).
Step 2: 5,6-Dihydrouracil <=> 3-Ureidopropionate. 5,6-Dihydrouracil + H2O <=> 3-Ureidopropionate (R02269, EC 3.5.2.2). Catalysed by dihydropyrimidinase: CRMP (124642647).
Step 3: 3-Ureidopropionate <=> beta-Alanine. 3-Ureidopropionate + H2O <=> beta-Alanine + CO2 + Ammonia (R00905, EC 3.5.1.6). Catalysed by beta-ureidopropionase: 124636848, 124636908, 124637056.
Step 4: New starting compound: Thymine => (R)-5,6-Dihydrothymine. (R)-5,6-Dihydrothymine + NADP+ <=> Thymine + NADPH + H+ (R01415, EC 1.3.1.2). Catalysed by dihydropyrimidine dehydrogenase (NADP+): su(r).
Step 5: (R)-5,6-Dihydrothymine => (R)-3-Ureidoisobutyrate. (R)-5,6-Dihydrothymine + H2O <=> (R)-3-Ureidoisobutyrate (R03055, EC 3.5.2.2). Catalysed by dihydropyrimidinase: CRMP.
Step 6: (R)-3-Ureidoisobutyrate => (R)-3-Amino-2-methylpropanoate. (R)-3-Ureidoisobutyrate + H2O <=> (R)-3-Amino-2-methylpropanoate + CO2 + Ammonia (R04666, EC 3.5.1.6). Catalysed by beta-ureidopropionase: 124636848, 124636908, 124637056.

Further reactions:
- beta-Alanine <=> 3-Oxopropanoate. beta-Alanine + 2-Oxoglutarate <=> 3-Oxopropanoate + L-Glutamate (R00908, EC 2.6.1.19). Catalysed by 4-aminobutyrate aminotransferase / (S)-3-amino-2-methylpropionate transaminase: Gabat (124631294).
- Carnosine => beta-Alanine + L-Histidine. Carnosine + H2O <=> beta-Alanine + L-Histidine (R01166, EC 3.4.13.18). Catalysed by cytosolic nonspecific dipeptidase: Cndp2 (124637477).
- L-Aspartate => beta-Alanine. L-Aspartate <=> beta-Alanine + CO2 (R00489, EC 4.1.1.11, 4.1.1.15). Catalysed by glutamate decarboxylase: Gad1 (124643479); sulfinoalanine decarboxylase / aspartate 1-decarboxylase: black (124634835), 124640960.
- Spermine => Spermidine + 3-Aminopropanal. Spermine + Oxygen + H2O <=> Spermidine + 3-Aminopropanal + Hydrogen peroxide (R09076, EC 1.5.3.16). Catalysed by spermine oxidase: 124634001.
- 3-Aminopropanal => beta-Alanine. 3-Aminopropanal + NAD+ + H2O <=> beta-Alanine + NADH + H+ (R00904, EC 1.2.1.3, 1.2.1.5). Catalysed by aldehyde dehydrogenase (NAD+): 124629636, 124629924, Aldh (124636788); aldehyde dehydrogenase (NAD(P)+): Aldh-III (124638003); aldehyde dehydrogenase family 7 member A1: Aldh7A1 (124631079).
- 4-Aminobutyraldehyde => 4-Aminobutanoate. 4-Aminobutyraldehyde + NAD+ + H2O <=> 4-Aminobutanoate + NADH + H+ (R02549, EC 1.2.1.3). Catalysed by aldehyde dehydrogenase (NAD+): 124629636, 124629924, Aldh; aldehyde dehydrogenase family 7 member A1: Aldh7A1.

Modules complete in this genome:
- Pyrimidine degradation, uracil => beta-alanine, thymine => 3-aminoisobutanoate (M00046)
- Malonate semialdehyde pathway, propanoyl-CoA => acetyl-CoA (M00013)
